Regulon: Carubv10016005m.g targets
Species: Capsella rubella
Database: PlantRegMap
Method: promoter scan with the factor's binding motif, no further support

Genes with the motif in their promoter (658):
Carubv10000011m.g, Carubv10000150m.g, Carubv10000175m.g, Carubv10000200m.g, Carubv10000221m.g, Carubv10000222m.g, Carubv10000233m.g, Carubv10000246m.g, Carubv10000277m.g, Carubv10000362m.g, Carubv10000396m.g, Carubv10000496m.g, Carubv10000515m.g, Carubv10000631m.g, Carubv10000751m.g, Carubv10000866m.g, Carubv10000881m.g, Carubv10000912m.g, Carubv10000968m.g, Carubv10001082m.g, Carubv10001089m.g, Carubv10001146m.g, Carubv10001244m.g, Carubv10001251m.g, Carubv10001341m.g,
Carubv10001357m.g, Carubv10001591m.g, Carubv10001596m.g, Carubv10001614m.g, Carubv10001653m.g, Carubv10001680m.g, Carubv10001755m.g, Carubv10001802m.g, Carubv10001819m.g, Carubv10001862m.g, Carubv10001903m.g, Carubv10001973m.g, Carubv10002077m.g, Carubv10002081m.g, Carubv10002094m.g, Carubv10002110m.g, Carubv10002218m.g, Carubv10002272m.g, Carubv10002282m.g, Carubv10002372m.g, Carubv10002381m.g, Carubv10002462m.g, Carubv10002605m.g, Carubv10002647m.g, Carubv10002774m.g,
Carubv10002776m.g, Carubv10002809m.g, Carubv10002813m.g, Carubv10002896m.g, Carubv10002918m.g, Carubv10002976m.g, Carubv10002994m.g, Carubv10003091m.g, Carubv10003159m.g, Carubv10003226m.g, Carubv10003238m.g, Carubv10003260m.g, Carubv10003269m.g, Carubv10003402m.g, Carubv10003405m.g, Carubv10003430m.g, Carubv10003475m.g, Carubv10003503m.g, Carubv10003509m.g, Carubv10003610m.g, Carubv10003651m.g, Carubv10003704m.g, Carubv10003712m.g, Carubv10003755m.g, Carubv10003758m.g,
Carubv10003765m.g, Carubv10003871m.g, Carubv10003928m.g, Carubv10003938m.g, Carubv10003939m.g, Carubv10003963m.g, Carubv10003999m.g, Carubv10004019m.g, Carubv10004020m.g, Carubv10004052m.g, Carubv10004100m.g, Carubv10004104m.g, Carubv10004176m.g, Carubv10004204m.g, Carubv10004310m.g, Carubv10004382m.g, Carubv10004387m.g, Carubv10004477m.g, Carubv10004480m.g, Carubv10004510m.g, Carubv10004581m.g, Carubv10004655m.g, Carubv10004672m.g, Carubv10004681m.g, Carubv10004719m.g,
Carubv10004786m.g, Carubv10004837m.g, Carubv10004856m.g, Carubv10004931m.g, Carubv10004938m.g, Carubv10004962m.g, Carubv10005140m.g, Carubv10005185m.g, Carubv10005233m.g, Carubv10005278m.g, Carubv10005283m.g, Carubv10005299m.g, Carubv10005338m.g, Carubv10005387m.g, Carubv10005421m.g, Carubv10005491m.g, Carubv10005519m.g, Carubv10005533m.g, Carubv10005546m.g, Carubv10005561m.g, Carubv10005586m.g, Carubv10005611m.g, Carubv10005624m.g, Carubv10005700m.g, Carubv10005741m.g,
Carubv10005765m.g, Carubv10005809m.g, Carubv10005913m.g, Carubv10005945m.g, Carubv10005985m.g, Carubv10005999m.g, Carubv10006009m.g, Carubv10006012m.g, Carubv10006022m.g, Carubv10006031m.g, Carubv10006157m.g, Carubv10006174m.g, Carubv10006191m.g, Carubv10006241m.g, Carubv10006315m.g, Carubv10006334m.g, Carubv10006408m.g, Carubv10006440m.g, Carubv10006478m.g, Carubv10006495m.g, Carubv10006496m.g, Carubv10006535m.g, Carubv10006609m.g, Carubv10006614m.g, Carubv10006683m.g,
Carubv10006803m.g, Carubv10006809m.g, Carubv10006959m.g, Carubv10006965m.g, Carubv10007001m.g, Carubv10007015m.g, Carubv10007078m.g, Carubv10007090m.g, Carubv10007149m.g, Carubv10007232m.g, Carubv10007322m.g, Carubv10007395m.g, Carubv10007469m.g, Carubv10007496m.g, Carubv10007645m.g, Carubv10007653m.g, Carubv10007675m.g, Carubv10007753m.g, Carubv10007775m.g, Carubv10007830m.g, Carubv10007907m.g, Carubv10007939m.g, Carubv10007940m.g, Carubv10008021m.g, Carubv10008024m.g,
Carubv10008036m.g, Carubv10008071m.g, Carubv10008237m.g, Carubv10008329m.g, Carubv10008378m.g, Carubv10008385m.g, Carubv10008455m.g, Carubv10008520m.g, Carubv10008525m.g, Carubv10008594m.g, Carubv10008598m.g, Carubv10008686m.g, Carubv10008694m.g, Carubv10008779m.g, Carubv10008818m.g, Carubv10008915m.g, Carubv10008976m.g, Carubv10009046m.g, Carubv10009056m.g, Carubv10009094m.g, Carubv10009096m.g, Carubv10009310m.g, Carubv10009373m.g, Carubv10009573m.g, Carubv10009654m.g,
Carubv10009657m.g, Carubv10009659m.g, Carubv10009731m.g, Carubv10009742m.g, Carubv10009755m.g, Carubv10009794m.g, Carubv10009799m.g, Carubv10009833m.g, Carubv10009845m.g, Carubv10009857m.g, Carubv10009864m.g, Carubv10009873m.g, Carubv10009878m.g, Carubv10009904m.g, Carubv10009966m.g, Carubv10010064m.g, Carubv10010092m.g, Carubv10010145m.g, Carubv10010202m.g, Carubv10010230m.g, Carubv10010241m.g, Carubv10010242m.g, Carubv10010268m.g, Carubv10010275m.g, Carubv10010305m.g,
Carubv10010355m.g, Carubv10010358m.g, Carubv10010383m.g, Carubv10010415m.g, Carubv10010439m.g, Carubv10010466m.g, Carubv10010522m.g, Carubv10010546m.g, Carubv10010571m.g, Carubv10010716m.g, Carubv10010793m.g, Carubv10010807m.g, Carubv10010895m.g, Carubv10010923m.g, Carubv10010959m.g, Carubv10011074m.g, Carubv10011076m.g, Carubv10011128m.g, Carubv10011139m.g, Carubv10011177m.g, Carubv10011191m.g, Carubv10011199m.g, Carubv10011209m.g, Carubv10011299m.g, Carubv10011451m.g,
Carubv10011464m.g, Carubv10011501m.g, Carubv10011538m.g, Carubv10011565m.g, Carubv10011589m.g, Carubv10011735m.g, Carubv10011758m.g, Carubv10011781m.g, Carubv10011901m.g, Carubv10011963m.g, Carubv10011993m.g, Carubv10012144m.g, Carubv10012291m.g, Carubv10012311m.g, Carubv10012319m.g, Carubv10012341m.g, Carubv10012388m.g, Carubv10012412m.g, Carubv10012421m.g, Carubv10012422m.g, Carubv10012450m.g, Carubv10012528m.g, Carubv10012538m.g, Carubv10012552m.g, Carubv10012566m.g,
Carubv10012654m.g, Carubv10012709m.g, Carubv10012726m.g, Carubv10012821m.g, Carubv10012824m.g, Carubv10012850m.g, Carubv10012902m.g, Carubv10012988m.g, Carubv10013070m.g, Carubv10013096m.g, Carubv10013098m.g, Carubv10013102m.g, Carubv10013170m.g, Carubv10013229m.g, Carubv10013295m.g, Carubv10013352m.g, Carubv10013391m.g, Carubv10013433m.g, Carubv10013475m.g, Carubv10013499m.g, Carubv10013531m.g, Carubv10013551m.g, Carubv10013635m.g, Carubv10013662m.g, Carubv10013710m.g,
Carubv10013727m.g, Carubv10013761m.g, Carubv10013807m.g, Carubv10013927m.g, Carubv10013935m.g, Carubv10013971m.g, Carubv10014001m.g, Carubv10014049m.g, Carubv10014101m.g, Carubv10014116m.g, Carubv10014130m.g, Carubv10014153m.g, Carubv10014166m.g, Carubv10014167m.g, Carubv10014258m.g, Carubv10014295m.g, Carubv10014484m.g, Carubv10014513m.g, Carubv10014529m.g, Carubv10014540m.g, Carubv10014544m.g, Carubv10014577m.g, Carubv10014584m.g, Carubv10014609m.g, Carubv10014619m.g,
Carubv10014675m.g, Carubv10014752m.g, Carubv10014773m.g, Carubv10014783m.g, Carubv10014869m.g, Carubv10014899m.g, Carubv10014900m.g, Carubv10014915m.g, Carubv10014932m.g, Carubv10014937m.g, Carubv10014973m.g, Carubv10015011m.g, Carubv10015017m.g, Carubv10015030m.g, Carubv10015051m.g, Carubv10015119m.g, Carubv10015148m.g, Carubv10015248m.g, Carubv10015278m.g, Carubv10015319m.g, Carubv10015363m.g, Carubv10015371m.g, Carubv10015425m.g, Carubv10015452m.g, Carubv10015512m.g,
Carubv10015557m.g, Carubv10015675m.g, Carubv10015766m.g, Carubv10015806m.g, Carubv10015955m.g, Carubv10015960m.g, Carubv10015983m.g, Carubv10016007m.g, Carubv10016043m.g, Carubv10016097m.g, Carubv10016189m.g, Carubv10016246m.g, Carubv10016274m.g, Carubv10016359m.g, Carubv10016380m.g, Carubv10016384m.g, Carubv10016479m.g, Carubv10016514m.g, Carubv10016642m.g, Carubv10016815m.g, Carubv10016847m.g, Carubv10016864m.g, Carubv10016867m.g, Carubv10016871m.g, Carubv10016886m.g,
Carubv10017004m.g, Carubv10017016m.g, Carubv10017034m.g, Carubv10017176m.g, Carubv10017208m.g, Carubv10017244m.g, Carubv10017290m.g, Carubv10017328m.g, Carubv10017414m.g, Carubv10017457m.g, Carubv10017549m.g, Carubv10017559m.g, Carubv10017626m.g, Carubv10017631m.g, Carubv10017641m.g, Carubv10017664m.g, Carubv10017699m.g, Carubv10017806m.g, Carubv10017826m.g, Carubv10017832m.g, Carubv10017945m.g, Carubv10017959m.g, Carubv10017960m.g, Carubv10017966m.g, Carubv10018011m.g,
Carubv10018030m.g, Carubv10018031m.g, Carubv10018049m.g, Carubv10018064m.g, Carubv10018070m.g, Carubv10018131m.g, Carubv10018175m.g, Carubv10018185m.g, Carubv10018380m.g, Carubv10018425m.g, Carubv10018492m.g, Carubv10018506m.g, Carubv10018516m.g, Carubv10018522m.g, Carubv10018605m.g, Carubv10018659m.g, Carubv10018688m.g, Carubv10018698m.g, Carubv10018763m.g, Carubv10018777m.g, Carubv10018781m.g, Carubv10018830m.g, Carubv10018877m.g, Carubv10018900m.g, Carubv10018904m.g,
Carubv10018965m.g, Carubv10019117m.g, Carubv10019122m.g, Carubv10019139m.g, Carubv10019144m.g, Carubv10019187m.g, Carubv10019308m.g, Carubv10019324m.g, Carubv10019396m.g, Carubv10019542m.g, Carubv10019553m.g, Carubv10019622m.g, Carubv10019639m.g, Carubv10019641m.g, Carubv10019666m.g, Carubv10019674m.g, Carubv10019678m.g, Carubv10019733m.g, Carubv10019755m.g, Carubv10019759m.g, Carubv10019869m.g, Carubv10019885m.g, Carubv10019912m.g, Carubv10019916m.g, Carubv10020083m.g,
Carubv10020122m.g, Carubv10020142m.g, Carubv10020144m.g, Carubv10020153m.g, Carubv10020159m.g, Carubv10020161m.g, Carubv10020182m.g, Carubv10020209m.g, Carubv10020235m.g, Carubv10020242m.g, Carubv10020297m.g, Carubv10020477m.g, Carubv10020498m.g, Carubv10020519m.g, Carubv10020526m.g, Carubv10020648m.g, Carubv10020662m.g, Carubv10020688m.g, Carubv10020779m.g, Carubv10020797m.g, Carubv10020825m.g, Carubv10020893m.g, Carubv10020913m.g, Carubv10020960m.g, Carubv10020967m.g,
Carubv10021003m.g, Carubv10021029m.g, Carubv10021044m.g, Carubv10021048m.g, Carubv10021088m.g, Carubv10021196m.g, Carubv10021226m.g, Carubv10021316m.g, Carubv10021333m.g, Carubv10021431m.g, Carubv10021500m.g, Carubv10021517m.g, Carubv10021699m.g, Carubv10021703m.g, Carubv10021787m.g, Carubv10021888m.g, Carubv10021918m.g, Carubv10021938m.g, Carubv10022033m.g, Carubv10022096m.g, Carubv10022273m.g, Carubv10022327m.g, Carubv10022369m.g, Carubv10022382m.g, Carubv10022414m.g,
Carubv10022427m.g, Carubv10022454m.g, Carubv10022500m.g, Carubv10022506m.g, Carubv10022538m.g, Carubv10022572m.g, Carubv10022616m.g, Carubv10022630m.g, Carubv10022653m.g, Carubv10022702m.g, Carubv10022715m.g, Carubv10022768m.g, Carubv10022819m.g, Carubv10022873m.g, Carubv10022928m.g, Carubv10022929m.g, Carubv10022958m.g, Carubv10023029m.g, Carubv10023086m.g, Carubv10023095m.g, Carubv10023102m.g, Carubv10023123m.g, Carubv10023195m.g, Carubv10023225m.g, Carubv10023243m.g,
Carubv10023368m.g, Carubv10023394m.g, Carubv10023488m.g, Carubv10023494m.g, Carubv10023531m.g, Carubv10023572m.g, Carubv10023591m.g, Carubv10023608m.g, Carubv10023610m.g, Carubv10023620m.g, Carubv10023670m.g, Carubv10023674m.g, Carubv10023738m.g, Carubv10023742m.g, Carubv10023788m.g, Carubv10023884m.g, Carubv10023923m.g, Carubv10023995m.g, Carubv10024133m.g, Carubv10024147m.g, Carubv10024173m.g, Carubv10024261m.g, Carubv10024274m.g, Carubv10024297m.g, Carubv10024303m.g,
Carubv10024325m.g, Carubv10024338m.g, Carubv10024398m.g, Carubv10024442m.g, Carubv10024450m.g, Carubv10024481m.g, Carubv10024548m.g, Carubv10024785m.g, Carubv10024794m.g, Carubv10024818m.g, Carubv10024834m.g, Carubv10024903m.g, Carubv10024932m.g, Carubv10024952m.g, Carubv10024958m.g, Carubv10025058m.g, Carubv10025135m.g, Carubv10025203m.g, Carubv10025245m.g, Carubv10025265m.g, Carubv10025310m.g, Carubv10025327m.g, Carubv10025418m.g, Carubv10025434m.g, Carubv10025466m.g,
Carubv10025475m.g, Carubv10025502m.g, Carubv10025509m.g, Carubv10025541m.g, Carubv10025551m.g, Carubv10025616m.g, Carubv10025702m.g, Carubv10025760m.g, Carubv10025763m.g, Carubv10025791m.g, Carubv10025798m.g, Carubv10025808m.g, Carubv10025837m.g, Carubv10025842m.g, Carubv10025923m.g, Carubv10025928m.g, Carubv10025947m.g, Carubv10025986m.g, Carubv10026044m.g, Carubv10026113m.g, Carubv10026124m.g, Carubv10026220m.g, Carubv10026249m.g, Carubv10026252m.g, Carubv10026329m.g,
Carubv10026334m.g, Carubv10026403m.g, Carubv10026413m.g, Carubv10026443m.g, Carubv10026450m.g, Carubv10026484m.g, Carubv10026485m.g, Carubv10026562m.g, Carubv10026589m.g, Carubv10026602m.g, Carubv10026653m.g, Carubv10026723m.g, Carubv10026763m.g, Carubv10026824m.g, Carubv10026847m.g, Carubv10026853m.g, Carubv10026879m.g, Carubv10026904m.g, Carubv10026966m.g, Carubv10026976m.g, Carubv10027011m.g, Carubv10027105m.g, Carubv10027110m.g, Carubv10027116m.g, Carubv10027137m.g,
Carubv10027175m.g, Carubv10027192m.g, Carubv10027217m.g, Carubv10027321m.g, Carubv10027363m.g, Carubv10027434m.g, Carubv10027476m.g, Carubv10027492m.g, Carubv10027499m.g, Carubv10027560m.g, Carubv10027609m.g, Carubv10027776m.g, Carubv10027800m.g, Carubv10027911m.g, Carubv10027913m.g, Carubv10027938m.g, Carubv10027973m.g, Carubv10027996m.g, Carubv10028001m.g, Carubv10028053m.g, Carubv10028074m.g, Carubv10028112m.g, Carubv10028132m.g, Carubv10028185m.g, Carubv10028197m.g,
Carubv10028224m.g, Carubv10028343m.g, Carubv10028475m.g, Carubv10028528m.g, Carubv10028590m.g, Carubv10028597m.g, Carubv10028638m.g, Carubv10028702m.g
